EMBL GEMs Mycoplasma auris 15026: Exchange and demand reactions
Organism: Mycoplasma auris 15026
75 reactions.

Boundary reactions, extracellular space, both ways: D-Glucose; H2O; H+; D-Glycerate 2-phosphate; L-Leucine; 3'-AMP; 3'-cmp; 3'-GMP; 3'-UMP; 4-Hydroxy-L-threonine; Chloride; Acetaldehyde; Phosphate; Riboflavin; Ammonium; Agmatine; D-Alanine; L-Threonine; L-Arginine; Cys-Gly; Fe3+; L-Lysine; Ornithine; L-Aspartate; L-Phenylalanine; Potassium; L-Proline; Butyrate (n-C4:0); Benzoate; Calcium; Chorismate; Magnesium; Mn2+; Co2+; Zinc; CO2; Coenzyme A; Cu2+; O2; L-Glutamate; Dihydroxyacetone; DTMP; Fe2+; Folate; D-Fructose; D-Glucose 1-phosphate; Glycerophosphoglycerol; D-Gluconate; D-Glyceraldehyde; Glycerol; Guanine; Hydrogen sulfide; L-Histidine; L-Isoleucine; Indole; Myo-Inositol; Maltoheptaose; L methionine R oxide; Undecaprenyl-diphospho-N-acetylmuramoyl-(N-acetylglucosamine)-L-ala-D-glu-meso-2,6-diaminopimeloyl-D-ala-D-ala; Nicotinate; NMN; N Ribosylnicotinamide C11H15N2O5; Phosphoenolpyruvate; D-O-Phosphoserine; Putrescine; Sulfate; L-Valine; D-Ribose; Sulfite; Thiamin; Thymine; Thiosulfate; Trithionate; Xanthine; D-Xylose.